Glycolysis in Spirosoma linguale DSM 74

Genome GCA_000024525.1 (Bacteroidota); 11 of 18 orthologous groups present.

- Pgi, Glucose-6-phosphate isomerase (COG0166; EC 5.3.1.9): Slin_0481 (ADB36545.1, 552 aa)
- PfkA, 6-phosphofructokinase, ATP- or PPi-dependent (COG0205; EC 2.7.1.11;EC 2.7.1.90): Slin_4275 (ADB40259.1, 324 aa)
- RbsK, 6-phosphofructokinase, ribokinase family (COG0524; EC 2.7.1.11): Slin_1057 (ADB37108.1, 330 aa), Slin_1088 (ADB37139.1, 315 aa), Slin_1246 (ADB37296.1, 342 aa), Slin_2649 (ADB38665.1, 319 aa), Slin_3183 (ADB39194.1, 297 aa), Slin_5554 (ADB41520.1, 306 aa), Slin_5887 (ADB41850.1, 285 aa)
- Fba, Fructose bisphosphate aldolase, class II (COG0191; EC 4.1.2.13): Slin_0254 (ADB36319.1, 359 aa)
- TpiA, Triosephosphate isomerase (COG0149; EC 5.3.1.1): Slin_5608 (ADB41573.1, 254 aa)
- GapA, Glyceraldehyde-3-phosphate dehydrogenase (COG0057; EC 1.2.1.12): Slin_1998 (ADB38043.1, 330 aa), Slin_4168 (ADB40155.1, 333 aa)
- Pgk, 3-phosphoglycerate kinase (COG0126; EC 2.7.2.3): Slin_3127 (ADB39138.1, 395 aa)
- GpmA, Phosphoglycerate mutase, BPG-dependent (COG0588; EC 5.4.2.11): Slin_0578 (ADB36642.1, 204 aa)
- GpmI, Phosphoglycerate mutase, BPG-independent (COG0696; EC 5.4.2.12): Slin_5029 (ADB41006.1, 525 aa)
- Eno, Enolase (COG0148; EC 4.2.1.11): Slin_5032 (ADB41009.1, 426 aa), Slin_6967 (ADB42911.1, 427 aa)
- PykF, Pyruvate kinase (COG0469; EC 2.7.1.40): Slin_4063 (ADB40050.1, 488 aa)
Not found in this genome: Glk (COG0837), Hxk (COG5026), OxdD (COG2140), Pfk2 (COG4809), Fba1 (COG3588), FbaB (COG1830), ApgM (COG3635)
